EMBL GEMs Treponema saccharophilum DSM 2985: Cysteine Metabolism
Organism: Treponema saccharophilum DSM 2985
11 reactions and 12 genes.
The model file names no subsystems; reactions are grouped by the subsystem or pathway that their identifiers have in BiGG, VMH, KEGG or MetaCyc, so a group may be only a fragment of its pathway.

reaction | equation | compartment | EC | gene rule | PMID
Alanyl aminopeptidase (cys-gly) | Cys-Gly + H2O -> L-Cysteine + Glycine | cytosol | 3.4.13.18 | - | -
Cysteine synthase  Thiosulfate | O-Acetyl-L-serine + Reduced thioredoxin + Thiosulfate <-> Acetate + L-Cysteine + H+ + Sulfite + Oxidized thioredoxin | cytosol | 2.5.1.47, 2.5.1.49, 4.2.99.8 | WP_002705008.1 | -
Cysteine Desulfhydrase | L-Cysteine + H2O -> Hydrogen sulfide + Ammonium + Pyruvate | cytosol | 4.4.1.8 | WP_002705124.1 | -
Cysteine synthase | O-Acetyl-L-serine + Hydrogen sulfide -> Acetate + L-Cysteine + H+ | cytosol | 2.5.1.65 | WP_002704646.1 or WP_002705008.1 or WP_002705009.1 or WP_002705719.1 | -
Cysteine synthase | O-Acetyl-L-serine + Hydrogen sulfide -> Acetate + L-Cysteine | cytosol | 2.5.1.47, 2.5.1.65 | WP_002705008.1 | -
Sulfate adenyltransferase | ATP + GTP + H2O + Sulfate -> Adenosine 5'-phosphosulfate + GDP + Phosphate + Diphosphate | cytosol | 2.7.7.4 | WP_002706022.1 | -
Adenylyl-sulfate kinase | Adenosine 5'-phosphosulfate + ATP -> ADP + H+ + 3'-Phosphoadenylyl sulfate | cytosol | 2.7.1.25 | WP_002705967.1 | -
Phosphoadenylyl-sulfate reductase (thioredoxin) | 3'-Phosphoadenylyl sulfate + Reduced thioredoxin -> 2 H+ + Adenosine 3',5'-bisphosphate + Sulfite + Oxidized thioredoxin | cytosol | 1.8.4.8 | WP_002702867.1 or WP_002704558.1 | -
3',5'-bisphosphate nucleotidase | H2O + Adenosine 3',5'-bisphosphate -> AMP + Phosphate | cytosol | 3.1.3.7 | WP_040843235.1 | -
Serine O-acetyltransferase | Acetyl-CoA + L-Serine <-> O-Acetyl-L-serine + CoA | cytosol | 2.3.1.30 | WP_002706043.1 | -
O-acetyl-L-serine sulfhydrylase | O-Acetyl-L-serine + Thiosulfate -> Acetate + S-Sulfo-L-cysteine | cytosol | 2.5.1.47 | WP_002704792.1 or WP_002705008.1 or WP_002705124.1 | -